Organism: Klebsiella terrigena. Proteins placed by automatic annotation (unreviewed entries).

Sub-pathway: iminoaspartate from L-aspartate (dehydrogenase route)
Step 1 of 1: aspartate dehydrogenase (EC 1.4.1.21). Genes: nadX (NCTC9997_01128, A0A7Z8Z6C7)
  L-aspartate + NAD(+) + H2O = oxaloacetate + NH4(+) + NADH + H(+) [RHEA:11788]
  L-aspartate + NADP(+) + H2O = oxaloacetate + NH4(+) + NADPH + H(+) [RHEA:11784]

Sub-pathway: iminoaspartate from L-aspartate (oxidase route)
Step 1 of 1: L-aspartate oxidase (EC 1.4.3.16). Genes: nadB (NCTC9997_01694, A0A6D1S2I1)
  L-aspartate + O2 = iminosuccinate + H2O2 [RHEA:25876]

Sub-pathway: nicotinate D-ribonucleotide from nicotinate
Step 1 of 1: nicotinate phosphoribosyltransferase (EC 6.3.4.21). Genes: pncB (NCTC9997_04246, A0A7Z8ZE09)
  5-phospho-alpha-D-ribose 1-diphosphate + nicotinate + ATP + H2O = nicotinate beta-D-ribonucleotide + ADP + phosphate + diphosphate [RHEA:36163]

Sub-pathway: deamido-NAD(+) from nicotinate D-ribonucleotide
Step 1 of 1: nicotinate-nucleotide adenylyltransferase (EC 2.7.7.18). Genes: nadD (NCTC9997_04562, A0A7Z8ZCX1)
  nicotinate beta-D-ribonucleotide + ATP + H(+) = deamido-NAD(+) + diphosphate [RHEA:22860]

Sub-pathway: NAD(+) from deamido-NAD(+) (ammonia route)
Step 1 of 1: NAD(+) synthase (EC 6.3.1.5). Genes: nadE (NCTC9997_03789, A0A485BC89)
  deamido-NAD(+) + NH4(+) + ATP = AMP + diphosphate + NAD(+) + H(+) [RHEA:21188]

Sub-pathway: quinolinate from iminoaspartate
Step 1 of 1: quinolinate synthase (EC 2.5.1.72). Genes: nadA (NCTC9997_04460, A0A7Z8ZCQ9)
  iminosuccinate + dihydroxyacetone phosphate = quinolinate + phosphate + 2 H2O + H(+) [RHEA:25888]

Not placed at a step:
Other members. Genes: nadC (NCTC9997_05167, A0A1V2BLZ6)

Pathway: NAD(+) biosynthesis (cofactor biosynthesis) in Klebsiella terrigena.
